Arginine biosynthesis - Altererythrobacter arenosus
KEGG pathway altc00220
Organism: Altererythrobacter arenosus (Prokaryotes > Bacteria > Alphaproteobacteria > Altererythrobacter)
Genes are placed on KEGG's reference pathway by orthology. The organism may not use every step.
Only part of this genome's gene assignments is listed here.
Class: Metabolism > Amino acid metabolism

## Ornithine-ammonia cycle (module M00978, partly present)
1. Ammonia => L-Glutamine. ATP + L-Glutamate + Ammonia <=> ADP + Orthophosphate + L-Glutamine (R00253, EC 6.3.1.2). Catalysed by glutamine synthetase: glnA (P7228_02820).
2. L-Glutamine => Carbamoyl phosphate. 2 ATP + L-Glutamine + HCO3- + H2O <=> 2 ADP + Orthophosphate + L-Glutamate + Carbamoyl phosphate (R00575, EC 6.3.5.5). Catalysed by carbamoyl-phosphate synthase large subunit: carB (P7228_13410); carbamoyl-phosphate synthase small subunit: carA (P7228_13400).
3. Carbamoyl phosphate => L-Citrulline. Carbamoyl phosphate + L-Ornithine <=> Orthophosphate + L-Citrulline (R01398, EC 2.1.3.3). Catalysed by ornithine carbamoyltransferase: argF (P7228_07115).
4. L-Citrulline => N-(L-Arginino)succinate. Reaction R01954.
5. N-(L-Arginino)succinate => L-Arginine. N-(L-Arginino)succinate <=> Fumarate + L-Arginine (R01086, EC 4.3.2.1). Catalysed by argininosuccinate lyase: argH (P7228_02400).
6. L-Arginine => CO2 + Ammonia. Reaction R13308.

## Further reactions
* N-Acetyl-L-glutamate => N-Acetyl-L-glutamate 5-phosphate. ATP + N-Acetyl-L-glutamate <=> ADP + N-Acetyl-L-glutamate 5-phosphate (R02649, EC 2.7.2.8). Catalysed by acetylglutamate kinase: argB (P7228_04650).
* N-Acetyl-L-glutamate 5-phosphate => N-Acetyl-L-glutamate 5-semialdehyde. N-Acetyl-L-glutamate 5-semialdehyde + Orthophosphate + NADP+ <=> N-Acetyl-L-glutamate 5-phosphate + NADPH + H+ (R03443, EC 1.2.1.38). Catalysed by N-acetyl-gamma-glutamyl-phosphate reductase: argC (P7228_02810).
* L-Glutamine => Ammonia. L-Glutamine + H2O <=> L-Glutamate + Ammonia (R00256, EC 3.5.1.2, 6.3.5.5). Catalysed by carbamoyl-phosphate synthase large subunit: carB; carbamoyl-phosphate synthase small subunit: carA; phosphoribosylformylglycinamidine synthase subunit PurQ / glutaminase: purQ (P7228_02025).

## Modules complete in this genome
* Ornithine biosynthesis, glutamate => ornithine (M00028)
